Sulfur metabolism - Takifugu rubripes (torafugu)
KEGG pathway tru00920
Organism: Takifugu rubripes (torafugu) (Eukaryotes > Animals > Fishes > other Teleostei)
Genes are placed on KEGG's reference pathway by orthology. The organism may not use every step.
Class: Metabolism > Energy metabolism

[Reactions]
* Sulfate <=> Adenylyl sulfate. ATP + Sulfate <=> Diphosphate + Adenylyl sulfate (R00529, EC 2.7.7.4). Catalysed by 3'-phosphoadenosine 5'-phosphosulfate synthase: papss1 (101064040), 101080038.
* Adenylyl sulfate => 3'-Phosphoadenylyl sulfate. ATP + Adenylyl sulfate <=> ADP + 3'-Phosphoadenylyl sulfate (R00509, EC 2.7.1.25). Catalysed by 3'-phosphoadenosine 5'-phosphosulfate synthase: papss1, 101080038.
* 3'-Phosphoadenylyl sulfate => Adenylyl sulfate. 3'-Phosphoadenylyl sulfate + H2O <=> Adenylyl sulfate + Orthophosphate (R00508, EC 3.1.3.7). Catalysed by 3'(2'), 5'-bisphosphate nucleotidase: bpnt1 (101075250); Golgi-resident PAP phosphatase: bpnt2 (101065705).
* Sulfite => Sulfate. Sulfite + Oxygen + H2O <=> Sulfate + Hydrogen peroxide (R00533, EC 1.8.3.1). Catalysed by sulfite oxidase: suox (101071613).
* Hydrogen sulfide => S-Sulfanylglutathione. Hydrogen sulfide + Glutathione + Quinone <=> S-Sulfanylglutathione + Hydroquinone (R11929, EC 1.8.5.8). Catalysed by eukaryotic sulfide quinone oxidoreductase: 101067169, 101067390.
* S-Sulfanylglutathione => Sulfite. S-Sulfanylglutathione + Oxygen + H2O <=> Glutathione + Sulfite (R08678, EC 1.13.11.18). Catalysed by sulfur dioxygenase: ethe1 (101079181).
* Methanethiol => Hydrogen sulfide. Methanethiol + Oxygen + H2O <=> Hydrogen sulfide + Formaldehyde + Hydrogen peroxide (R01851, EC 1.8.3.4). Catalysed by methanethiol oxidase: selenbp1 (101074261).
* Thiosulfate => Sulfite. Thiosulfate + Cyanide ion <=> Sulfite + Thiocyanate (R01931, EC 2.8.1.1). Catalysed by thiosulfate/3-mercaptopyruvate sulfurtransferase: 101070479, 101076409, 101076640.
